A KEGG organism pathway
Organism: Lactococcus cremoris subsp. cremoris KW2 (Prokaryotes > Bacteria > Bacilli > Lactococcus)
The steps and any description are KEGG's general ones. This genome's genes are matched to them by orthology.

## Genes
- icd (kw2_0613): isocitrate dehydrogenase Icd [K00031; EC 1.1.1.42]
- mvk (kw2_0406): mevalonate kinase Mvk [K00869; EC 2.7.1.36]
- kw2_1761: AMP-binding enzyme [K01897; EC 6.2.1.3]
- kw2_0410: superoxide dismutase [K04564; EC 1.15.1.1]

The pathway described above: Peroxisome - Lactococcus cremoris subsp. cremoris KW2
KEGG pathway llw04146
Class: Cellular Processes > Transport and catabolism

Peroxisomes are essential organelles that play a key role in redox signalling and lipid homeostasis. They contribute to many crucial metabolic processes such as fatty acid oxidation, biosynthesis of ether lipids and free radical detoxification. The biogenesis of peroxisomes starts with the early peroxins PEX3, PEX16 and PEX19 and proceeds via several steps. The import of membrane proteins into peroxisomes needs PEX19 for recognition, targeting and insertion via docking at PEX3. Matrix proteins in the cytosol are recognized by peroxisomal targeting signals (PTS) and transported to the docking complex at the peroxisomal membrane. Peroxisomes' deficiencies lead to severe and often fatal inherited peroxisomal disorders (PD). PDs are usually classified in two groups. The first group is disorders of peroxisome biogenesis which include Zellweger syndrome, and the second group is single peroxisomal enzyme deficiencies.
